# D-Amino acid metabolism - Curtobacterium aetherium
KEGG pathway cuf00470
Organism: Curtobacterium aetherium (Prokaryotes > Bacteria > Actinomycetota > Curtobacterium)
Derived from the reference map by orthology, which does not show that the pathway is active here.
Only part of this genome's gene assignments is listed here.
Class: Metabolism > Metabolism of other amino acids

## Reactions
- L-Alanine <=> D-Alanine (R00401, EC 5.1.1.1). Catalysed by alanine racemase: alr (KM842_14685), alr (KM842_14690).
- D-Alanine => D-Alanyl-D-alanine. ATP + 2 D-Alanine <=> ADP + Orthophosphate + D-Alanyl-D-alanine (R01150, EC 6.3.2.4). Catalysed by D-alanine-D-alanine ligase: KM842_03565, KM842_12815.
- D-Glutamine => D-Glutamate. D-Glutamine + H2O <=> D-Glutamate + Ammonia (R01579, EC 3.5.1.2). Catalysed by phosphoribosylformylglycinamidine synthase subunit PurQ / glutaminase: purQ (KM842_10450).
- L-Glutamate <=> D-Glutamate (R00260, EC 5.1.1.3). Catalysed by glutamate racemase: murI (KM842_08695).
- LL-2,6-Diaminoheptanedioate <=> meso-2,6-Diaminoheptanedioate (R02735, EC 5.1.1.7). Catalysed by diaminopimelate epimerase: dapF (KM842_07705).
- meso-2,6-Diaminoheptanedioate => L-Lysine. meso-2,6-Diaminoheptanedioate <=> L-Lysine + CO2 (R00451, EC 4.1.1.20). Catalysed by diaminopimelate decarboxylase: lysA (KM842_04240).
